Pathway: Purine metabolism - Pseudobacillus badius
KEGG pathway bbad00230
Organism: Pseudobacillus badius (Prokaryotes > Bacteria > Bacilli > Pseudobacillus)
Derived from the reference map by orthology, which does not show that the pathway is active here.
Class: Metabolism > Nucleotide metabolism

## De novo purine biosynthesis, PRPP + glutamine => IMP (module M00048, complete in this genome)
1. 5-Phospho-alpha-D-ribose 1-diphosphate + L-Glutamine => 5-Phosphoribosylamine. 5-Phosphoribosylamine + Diphosphate + L-Glutamate <=> L-Glutamine + 5-Phospho-alpha-D-ribose 1-diphosphate + H2O (R01072, EC 2.4.2.14). Catalysed by amidophosphoribosyltransferase: purF (K7T73_02295).
2. 5-Phosphoribosylamine => 5'-Phosphoribosylglycinamide. ATP + 5-Phosphoribosylamine + Glycine <=> ADP + Orthophosphate + 5'-Phosphoribosylglycinamide (R04144, EC 6.3.4.13). Catalysed by phosphoribosylamine---glycine ligase: purD (K7T73_02315).
3. 5'-Phosphoribosylglycinamide => 5'-Phosphoribosyl-N-formylglycinamide. 10-Formyltetrahydrofolate + 5'-Phosphoribosylglycinamide <=> Tetrahydrofolate + 5'-Phosphoribosyl-N-formylglycinamide (R04325, EC 2.1.2.2). Catalysed by phosphoribosylglycinamide formyltransferase 1: purN (K7T73_02305).
4. 5'-Phosphoribosyl-N-formylglycinamide => 2-(Formamido)-N1-(5'-phosphoribosyl)acetamidine. ATP + 5'-Phosphoribosyl-N-formylglycinamide + L-Glutamine + H2O <=> ADP + Orthophosphate + 2-(Formamido)-N1-(5'-phosphoribosyl)acetamidine + L-Glutamate (R04463, EC 6.3.5.3). Catalysed by phosphoribosylformylglycinamidine synthase subunit PurS: purS (K7T73_02280); phosphoribosylformylglycinamidine synthase subunit PurQ / glutaminase: purQ (K7T73_02285); phosphoribosylformylglycinamidine synthase subunit PurL: purL (K7T73_02290).
5. 2-(Formamido)-N1-(5'-phosphoribosyl)acetamidine => Aminoimidazole ribotide. ATP + 2-(Formamido)-N1-(5'-phosphoribosyl)acetamidine <=> ADP + Orthophosphate + Aminoimidazole ribotide (R04208, EC 6.3.3.1). Catalysed by phosphoribosylformylglycinamidine cyclo-ligase: purM (K7T73_02300).
6. Aminoimidazole ribotide => 5-Carboxyamino-1-(5-phospho-D-ribosyl)imidazole. ATP + Aminoimidazole ribotide + HCO3- <=> ADP + Orthophosphate + 5-Carboxyamino-1-(5-phospho-D-ribosyl)imidazole (R07404, EC 6.3.4.18). Catalysed by 5-(carboxyamino)imidazole ribonucleotide synthase: purK (K7T73_02265).
7. 5-Carboxyamino-1-(5-phospho-D-ribosyl)imidazole <=> 1-(5-Phospho-D-ribosyl)-5-amino-4-imidazolecarboxylate (R07405, EC 5.4.99.18). Catalysed by 5-(carboxyamino)imidazole ribonucleotide mutase: purE (K7T73_02260).
8. 1-(5-Phospho-D-ribosyl)-5-amino-4-imidazolecarboxylate <=> 1-(5'-Phosphoribosyl)-5-amino-4-(N-succinocarboxamide)-imidazole. ATP + 1-(5-Phospho-D-ribosyl)-5-amino-4-imidazolecarboxylate + L-Aspartate <=> ADP + Orthophosphate + 1-(5'-Phosphoribosyl)-5-amino-4-(N-succinocarboxamide)-imidazole (R04591, EC 6.3.2.6). Catalysed by phosphoribosylaminoimidazole-succinocarboxamide synthase: K7T73_02275, K7T73_19315.
9. 1-(5'-Phosphoribosyl)-5-amino-4-(N-succinocarboxamide)-imidazole <=> 1-(5'-Phosphoribosyl)-5-amino-4-imidazolecarboxamide. 1-(5'-Phosphoribosyl)-5-amino-4-(N-succinocarboxamide)-imidazole <=> Fumarate + 1-(5'-Phosphoribosyl)-5-amino-4-imidazolecarboxamide (R04559, EC 4.3.2.2). Catalysed by adenylosuccinate lyase: purB (K7T73_02270).
10. 1-(5'-Phosphoribosyl)-5-amino-4-imidazolecarboxamide => 1-(5'-Phosphoribosyl)-5-formamido-4-imidazolecarboxamide. 10-Formyltetrahydrofolate + 1-(5'-Phosphoribosyl)-5-amino-4-imidazolecarboxamide <=> Tetrahydrofolate + 1-(5'-Phosphoribosyl)-5-formamido-4-imidazolecarboxamide (R04560, EC 2.1.2.3). Catalysed by phosphoribosylaminoimidazolecarboxamide formyltransferase / IMP cyclohydrolase: purH (K7T73_02310).
11. 1-(5'-Phosphoribosyl)-5-formamido-4-imidazolecarboxamide <=> IMP. IMP + H2O <=> 1-(5'-Phosphoribosyl)-5-formamido-4-imidazolecarboxamide (R01127, EC 3.5.4.10). Catalysed by phosphoribosylaminoimidazolecarboxamide formyltransferase / IMP cyclohydrolase: purH.

## Guanine ribonucleotide biosynthesis, IMP => GDP,GTP (module M00050, complete in this genome)
1. IMP => Xanthosine 5'-phosphate. IMP + NAD+ + H2O <=> Xanthosine 5'-phosphate + NADH + H+ (R01130, EC 1.1.1.205). Catalysed by IMP dehydrogenase: guaB (K7T73_00075).
2. Xanthosine 5'-phosphate => GMP. ATP + Xanthosine 5'-phosphate + Ammonia <=> AMP + Diphosphate + GMP (R01230, EC 6.3.5.2). Catalysed by GMP synthase (glutamine-hydrolysing): guaA (K7T73_02225). Alternatively: ATP + Xanthosine 5'-phosphate + L-Glutamine + H2O <=> AMP + Diphosphate + GMP + L-Glutamate (R01231, EC 6.3.5.2). Catalysed by GMP synthase (glutamine-hydrolysing): guaA.
3. GMP <=> GDP. ATP + GMP <=> ADP + GDP (R00332, EC 2.7.4.8). Catalysed by guanylate kinase: gmk (K7T73_05940).
4. GDP <=> GTP. ATP + GDP <=> ADP + GTP (R00330, EC 2.7.4.6). Catalysed by nucleoside-diphosphate kinase: ndk (K7T73_11600).

## Adenine ribonucleotide biosynthesis, IMP => ADP,ATP (module M00049, complete in this genome)
1. IMP => N6-(1,2-Dicarboxyethyl)-AMP. GTP + IMP + L-Aspartate <=> GDP + Orthophosphate + N6-(1,2-Dicarboxyethyl)-AMP (R01135, EC 6.3.4.4). Catalysed by adenylosuccinate synthase: K7T73_19785.
2. N6-(1,2-Dicarboxyethyl)-AMP => AMP. N6-(1,2-Dicarboxyethyl)-AMP <=> Fumarate + AMP (R01083, EC 4.3.2.2). Catalysed by adenylosuccinate lyase: purB.
3. AMP <=> ADP. ATP + AMP <=> 2 ADP (R00127, EC 2.7.4.3). Catalysed by adenylate kinase: K7T73_00775.
4. ADP <=> ATP. ATP + NDP <=> ADP + Nucleoside triphosphate (R00331, EC 2.7.4.6). Catalysed by nucleoside-diphosphate kinase: ndk.

## Deoxyribonucleotide biosynthesis, ADP/GDP/CDP/UDP => dATP/dGTP/dCTP/dUTP (module M00053, complete in this genome)
1. ADP => dADP. dADP + Thioredoxin disulfide + H2O <=> Thioredoxin + ADP (R02017, EC 1.17.4.1). Catalysed by ribonucleoside-diphosphate reductase alpha chain: K7T73_08800, K7T73_12265; ribonucleoside-diphosphate reductase beta chain: K7T73_08795.
2. dADP <=> dATP. ATP + dADP <=> ADP + dATP (R01137, EC 2.7.4.6). Catalysed by nucleoside-diphosphate kinase: ndk.
3. New starting compound: GDP => dGDP. dGDP + Thioredoxin disulfide + H2O <=> GDP + Thioredoxin (R02019, EC 1.17.4.1). Catalysed by ribonucleoside-diphosphate reductase alpha chain: K7T73_08800, K7T73_12265; ribonucleoside-diphosphate reductase beta chain: K7T73_08795.
4. dGDP <=> dGTP. ATP + dGDP <=> ADP + dGTP (R01857, EC 2.7.4.6). Catalysed by nucleoside-diphosphate kinase: ndk.
5. New starting compound: CDP => dCDP. dCDP + Thioredoxin disulfide + H2O <=> Thioredoxin + CDP (R02024, EC 1.17.4.1). Catalysed by ribonucleoside-diphosphate reductase alpha chain: K7T73_08800, K7T73_12265; ribonucleoside-diphosphate reductase beta chain: K7T73_08795.
6. dCDP => dCTP. ATP + dCDP <=> ADP + dCTP (R02326, EC 2.7.4.6). Catalysed by nucleoside-diphosphate kinase: ndk.
7. New starting compound: UDP => dUDP. dUDP + Thioredoxin disulfide + H2O <=> Thioredoxin + UDP (R02018, EC 1.17.4.1). Catalysed by ribonucleoside-diphosphate reductase alpha chain: K7T73_08800, K7T73_12265; ribonucleoside-diphosphate reductase beta chain: K7T73_08795.
8. dUDP => dUTP. ATP + dUDP <=> ADP + dUTP (R02331, EC 2.7.4.6). Catalysed by nucleoside-diphosphate kinase: ndk.

## Further reactions
  Adenosine => Inosine. Adenosine + H2O <=> Inosine + Ammonia (R01560, EC 3.5.4.4). Catalysed by purine-nucleoside/S-methyl-5'-thioadenosine phosphorylase / adenosine deaminase: pgeF (K7T73_05830).
  Inosine <=> Hypoxanthine. Inosine + Orthophosphate <=> Hypoxanthine + alpha-D-Ribose 1-phosphate (R01863, EC 2.4.2.1). Catalysed by purine-nucleoside phosphorylase: K7T73_11890; purine-nucleoside phosphorylase: deoD (K7T73_11165); purine-nucleoside/S-methyl-5'-thioadenosine phosphorylase / adenosine deaminase: pgeF.
  Guanosine <=> Guanine. Guanosine + Orthophosphate <=> Guanine + alpha-D-Ribose 1-phosphate (R02147, EC 2.4.2.1). Catalysed by purine-nucleoside phosphorylase: K7T73_11890; purine-nucleoside phosphorylase: deoD; purine-nucleoside/S-methyl-5'-thioadenosine phosphorylase / adenosine deaminase: pgeF.
  D-Ribose 5-phosphate => 5-Phospho-alpha-D-ribose 1-diphosphate. ATP + D-Ribose 5-phosphate <=> AMP + 5-Phospho-alpha-D-ribose 1-diphosphate (R01049, EC 2.7.6.1). Catalysed by ribose-phosphate pyrophosphokinase: K7T73_00290.
  1-(5'-Phosphoribosyl)-5-amino-4-imidazolecarboxamide <=> 5-Amino-4-imidazolecarboxyamide. 1-(5'-Phosphoribosyl)-5-amino-4-imidazolecarboxamide + Diphosphate <=> 5-Amino-4-imidazolecarboxyamide + 5-Phospho-alpha-D-ribose 1-diphosphate (R04378, EC 2.4.2.7). Catalysed by adenine phosphoribosyltransferase: K7T73_13815.
  Adenine => Hypoxanthine. Adenine + H2O <=> Hypoxanthine + Ammonia (R01244, EC 3.5.4.2). Catalysed by adenine deaminase: K7T73_02325.
  Hypoxanthine => IMP. IMP + Diphosphate <=> Hypoxanthine + 5-Phospho-alpha-D-ribose 1-diphosphate (R01132, EC 2.4.2.8). Catalysed by hypoxanthine phosphoribosyltransferase: hpt (K7T73_00385).
  Adenine <=> Deoxyadenosine. Deoxyadenosine + Orthophosphate <=> Adenine + 2-Deoxy-D-ribose 1-phosphate (R02557, EC 2.4.2.1). Catalysed by purine-nucleoside phosphorylase: K7T73_11890; purine-nucleoside phosphorylase: deoD.
  dAMP <=> dADP. ATP + dAMP <=> ADP + dADP (R01547, EC 2.7.4.3). Catalysed by adenylate kinase: K7T73_00775.
  Deoxyinosine <=> Hypoxanthine. Deoxyinosine + Orthophosphate <=> Hypoxanthine + 2-Deoxy-D-ribose 1-phosphate (R02748, EC 2.4.2.1). Catalysed by purine-nucleoside phosphorylase: K7T73_11890; purine-nucleoside phosphorylase: deoD.
  AMP <=> Adenine. AMP + Diphosphate <=> Adenine + 5-Phospho-alpha-D-ribose 1-diphosphate (R00190, EC 2.4.2.7). Catalysed by adenine phosphoribosyltransferase: K7T73_13815.
  Adenosine <=> Adenine. Adenosine + Orthophosphate <=> Adenine + alpha-D-Ribose 1-phosphate (R01561, EC 2.4.2.1). Catalysed by purine-nucleoside phosphorylase: K7T73_11890; purine-nucleoside phosphorylase: deoD; purine-nucleoside/S-methyl-5'-thioadenosine phosphorylase / adenosine deaminase: pgeF.
  Xanthine => Xanthosine 5'-phosphate. Xanthosine 5'-phosphate + Diphosphate <=> Xanthine + 5-Phospho-alpha-D-ribose 1-diphosphate (R02142, EC 2.4.2.22, 2.4.2.8). Catalysed by hypoxanthine phosphoribosyltransferase: hpt; xanthine phosphoribosyltransferase: K7T73_11355.
  Xanthosine <=> Xanthine. Xanthosine + Orthophosphate <=> Xanthine + alpha-D-Ribose 1-phosphate (R02297, EC 2.4.2.1). Catalysed by purine-nucleoside phosphorylase: K7T73_11890; purine-nucleoside phosphorylase: deoD.
  GMP => IMP. IMP + Ammonia + NADP+ <=> GMP + NADPH + H+ (R01134, EC 1.7.1.7). Catalysed by GMP reductase: guaC (K7T73_04480).
  Guanine => GMP. GMP + Diphosphate <=> Guanine + 5-Phospho-alpha-D-ribose 1-diphosphate (R01229, EC 2.4.2.22, 2.4.2.8). Catalysed by hypoxanthine phosphoribosyltransferase: hpt; xanthine phosphoribosyltransferase: K7T73_11355.
  dGTP => dGMP. dGTP + H2O <=> dGMP + Diphosphate (R01855, EC 3.6.1.-). Catalysed by XTP/dITP diphosphohydrolase: K7T73_14195.
  dGMP <=> dGDP. ATP + dGMP <=> ADP + dGDP (R02090, EC 2.7.4.8). Catalysed by guanylate kinase: gmk.
  N6-Succino-2-amino-2'-deoxyadenylate => dZMP. N6-Succino-2-amino-2'-deoxyadenylate <=> dZMP + Fumarate (R12851, EC 4.3.2.2). Catalysed by adenylosuccinate lyase: purB.
  dZMP => dZDP. dZMP + ATP <=> dZDP + ADP (R12852, EC 2.7.4.8). Catalysed by guanylate kinase: gmk.
  dZDP => dZTP. dZDP + ATP <=> dZTP + ADP (R12853, EC 2.7.4.6). Catalysed by nucleoside-diphosphate kinase: ndk.
  Deoxyguanosine <=> Guanine. Deoxyguanosine + Orthophosphate <=> Guanine + 2-Deoxy-D-ribose 1-phosphate (R01969, EC 2.4.2.1). Catalysed by purine-nucleoside phosphorylase: K7T73_11890; purine-nucleoside phosphorylase: deoD.
  GTP => Guanosine 3'-diphosphate 5'-triphosphate. ATP + GTP <=> AMP + Guanosine 3'-diphosphate 5'-triphosphate (R00429, EC 2.7.6.5). Catalysed by GTP diphosphokinase / guanosine-3',5'-bis(diphosphate) 3'-diphosphatase: K7T73_13810; GTP pyrophosphokinase: K7T73_04160.
  Guanosine 3',5'-bis(diphosphate) <=> GDP. Guanosine 3',5'-bis(diphosphate) + H2O <=> GDP + Diphosphate (R00336, EC 3.1.7.2). Catalysed by GTP diphosphokinase / guanosine-3',5'-bis(diphosphate) 3'-diphosphatase: K7T73_13810.
  ITP => IDP. ITP + H2O <=> IDP + Orthophosphate (R00719, EC 3.6.1.73). Catalysed by inosine/xanthosine triphosphatase: K7T73_14985.
  IDP <=> ITP. ATP + IDP <=> ADP + ITP (R00722, EC 2.7.4.6). Catalysed by nucleoside-diphosphate kinase: ndk.
  ITP => IMP. ITP + H2O <=> IMP + Diphosphate (R00720, EC 3.6.1.66). Catalysed by XTP/dITP diphosphohydrolase: K7T73_14195.
  ADP-ribose => D-Ribose 5-phosphate. ADP-ribose + H2O <=> AMP + D-Ribose 5-phosphate (R01054, EC 3.6.1.13, 3.6.1.-). Catalysed by ADP-ribose diphosphatase: K7T73_11920.
  alpha-D-Ribose 1-phosphate <=> D-Ribose 5-phosphate (R01057, EC 5.4.2.2, 5.4.2.7). Catalysed by phosphoglucomutase: K7T73_20495; phosphopentomutase: deoB (K7T73_11895).
  XTP => Xanthosine 5'-phosphate. XTP + H2O <=> Xanthosine 5'-phosphate + Diphosphate (R02720, EC 3.6.1.66). Catalysed by XTP/dITP diphosphohydrolase: K7T73_14195.
  dIDP <=> dITP. ATP + dIDP <=> ADP + dITP (R03530, EC 2.7.4.6). Catalysed by nucleoside-diphosphate kinase: ndk.
  dITP => 2'-Deoxyinosine 5'-phosphate. dITP + H2O <=> 2'-Deoxyinosine 5'-phosphate + Diphosphate (R03531, EC 3.6.1.66). Catalysed by XTP/dITP diphosphohydrolase: K7T73_14195.
  2',3'-Cyclic AMP => 3'-AMP. 2',3'-Cyclic AMP + H2O <=> 3'-AMP (R03537, EC 3.1.4.16). Catalysed by 2',3'-cyclic-nucleotide 2'-phosphodiesterase / 3'-nucleotidase: K7T73_05320, K7T73_17480; 2',3'-cyclic-nucleotide 2'-phosphodiesterase: K7T73_06595.
  3'-AMP => Adenosine. 3'-AMP + H2O <=> Adenosine + Orthophosphate (R01562, EC 3.1.3.6). Catalysed by 2',3'-cyclic-nucleotide 2'-phosphodiesterase / 3'-nucleotidase: K7T73_05320, K7T73_17480.
  2',3'-Cyclic GMP => Guanosine 3'-phosphate. 2',3'-Cyclic GMP + H2O <=> Guanosine 3'-phosphate (R05135, EC 3.1.4.16). Catalysed by 2',3'-cyclic-nucleotide 2'-phosphodiesterase / 3'-nucleotidase: K7T73_05320, K7T73_17480; 2',3'-cyclic-nucleotide 2'-phosphodiesterase: K7T73_06595.
  Guanosine 3'-phosphate => Guanosine. Guanosine 3'-phosphate + H2O <=> Guanosine + Orthophosphate (R02148, EC 3.1.3.6). Catalysed by 2',3'-cyclic-nucleotide 2'-phosphodiesterase / 3'-nucleotidase: K7T73_05320, K7T73_17480.
  Sulfate => Adenylyl sulfate. ATP + Sulfate <=> Diphosphate + Adenylyl sulfate (R00529, EC 2.7.7.4). Catalysed by sulfate adenylyltransferase: sat (K7T73_08085), sat (K7T73_17345).
  Adenylyl sulfate => 3'-Phosphoadenylyl sulfate. ATP + Adenylyl sulfate <=> ADP + 3'-Phosphoadenylyl sulfate (R00509, EC 2.7.1.25). Catalysed by adenylylsulfate kinase: cysC (K7T73_08090), cysC (K7T73_17340).

## Modules complete in this genome
  De novo purine biosynthesis, PRPP + glutamine => IMP (M00048)
  Adenine ribonucleotide biosynthesis, IMP => ADP,ATP (M00049)
  Guanine ribonucleotide biosynthesis, IMP => GDP,GTP (M00050)
  Deoxyribonucleotide biosynthesis, ADP/GDP/CDP/UDP => dATP/dGTP/dCTP/dUTP (M00053)
  PRPP biosynthesis, ribose-5P => PRPP (M00005)
